Organism: Streptomyces hoynatensis. Proteins placed by automatic annotation (unreviewed entries).

Sub-pathway: GMP from XMP (L-Gln route)
Step 1 of 1: GMP synthase (glutamine-hydrolyzing) (EC 6.3.5.2). Genes: guaA (D7294_01000, A0A3A9ZHS0)
  XMP + L-glutamine + ATP + H2O = GMP + L-glutamate + AMP + diphosphate + 2 H(+) [RHEA:11680]

Pathway: GMP biosynthesis (purine metabolism) in Streptomyces hoynatensis.
